AGORA2 Bradyrhizobium yuanmingense BR3267: genome-scale metabolic model of Bradyrhizobium yuanmingense BR3267 (version 2.01)
AGORA2 reconstructs the metabolism of human-associated microbes: drafts from KBase/ModelSEED refined with the DEMETER pipeline (Heinken et al. 2023, PMID 36658342).

The model has 1479 reactions, 1334 metabolites and 1032 genes. Metabolites by compartment: cytosol 1108, extracellular space 113, periplasm 113.

Subsystems (reactions, genes):
- Transport, periplasmatic: 229, 0
- Glycerophospholipid metabolism: 162, 18
- Fatty acid synthesis: 157, 81
- Exchange/demand reaction: 121, 106
- Nucleotide interconversion: 43, 65
- Valine, leucine, and isoleucine metabolism: 41, 58
- Cell wall biosynthesis: 33, 26
- Vitamin B12 metabolism: 30, 22
- Lipopolysaccharide biosynthesis: 30, 11
- Glycolysis/gluconeogenesis: 27, 44
- Pentose phosphate pathway: 27, 38
- Arginine and proline metabolism: 26, 36
- Reactions with no subsystem: 25, 29
- Methionine and cysteine metabolism: 23, 27
- Glyoxylate and dicarboxylate metabolism: 20, 28
- Glycine, serine, alanine, and threonine metabolism: 20, 36
- Folate metabolism: 20, 17
- Citric acid cycle: 19, 20
- Ubiquinone and other terpenoid-quinone biosynthesis: 18, 6
- Pyruvate metabolism: 18, 33
- Peptide metabolism: 18, 3
- Histidine metabolism: 17, 26
- Terpenoid backbone biosynthesis: 17, 10
- Phenylalanine metabolism: 15, 16
- NAD metabolism: 15, 15
- Starch and sucrose metabolism: 14, 11
- Pyrimidine catabolism: 13, 10
- Vitamin B6 metabolism: 12, 13
- Tyrosine metabolism: 11, 17
- Butanoate metabolism: 11, 32
- Tryptophan metabolism: 11, 19
- Purine synthesis: 11, 14
- Alanine and aspartate metabolism: 11, 19
- Vitamin B2 metabolism: 11, 10
- Aminosugar metabolism: 10, 20
- CoA synthesis: 10, 14
- Fructose and mannose metabolism: 10, 13
- Pentose and glucuronate interconversions: 9, 9
- Fatty acid oxidation: 9, 19
- Thiamine metabolism: 9, 10
- Heme synthesis: 9, 9
- Glutathione metabolism: 8, 11
- Propanoate metabolism: 8, 37
- Glutamate metabolism: 8, 14
- Urea cycle: 8, 10
- Lysine metabolism: 8, 10
- Biotin metabolism: 7, 10
- Sulfur metabolism: 7, 20
- Pyrimidine synthesis: 7, 12
- Benzoate degradation: 6, 14
- Purine catabolism: 6, 13
- Nitrogen metabolism: 6, 6
- Ascorbate and aldarate metabolism: 5, 5
- Beta-alanine metabolism: 5, 9
- Inositol phosphate metabolism: 5, 4
- Unassigned: 5, 6
- Galactose metabolism: 4, 13
- Naphthalene degradation: 4, 4
- Nucleotide salvage pathway: 3, 4
- Cholesterol metabolism: 3, 4
- Others: 3, 5
- Polycyclic aromatic hydrocarbon degradation: 2, 2
- Aminobenzoate degradation: 2, 4
- Transport, extracellular: 2, 2
- Nucleotide sugar metabolism: 2, 5
- Tetrahydrobiopterin metabolism: 2, 3
- Drug metabolism: 2, 0
- ROS detoxification: 2, 4
- Carbon fixation pathways in prokaryotes: 1, 21
- tRNA Charging: 1, 1
- Miscellaneous: 1, 3
- Biosynthesis of siderophore group nonribosomal peptides: 1, 3
- Oxidative phosphorylation: 1, 1
- Carbon fixation in photosynthetic organisms: 1, 2
- Bile acid synthesis: 1, 0